Protein homeostasis > protein repair > protein-L-isoaspartate methyltransferase
Oropetium thomaeum, MapMan bin assignment (PLAZA 5.0)

Identifier: 19.5.1
Parent bin: Protein homeostasis > protein repair

Genes assigned to this bin (2):
- Ot_Chr6_gn36851
- Ot_Chr9_g14499
